Glycogen biosynthesis in Corynespora cassiicola Philippines

Class: Glycan biosynthesis. Proteins placed by automatic annotation (unreviewed entries).

Member: glycogen(starch) synthase (EC 2.4.1.11). Genes: BS50DRAFT_567561 (A0A2T2PAU1)
  [(1->4)-alpha-D-glucosyl](n) + UDP-alpha-D-glucose = [(1->4)-alpha-D-glucosyl](n+1) + UDP + H(+) [RHEA:18549]
Other members. Genes: BS50DRAFT_573347 (A0A2T2NSN0), BS50DRAFT_548259 (A0A2T2NXW4)
